A KEGG organism pathway
Organism: Crotalus tigris (Tiger rattlesnake) (Eukaryotes > Animals > Reptiles > Squamata)
Projected from a reference pathway through KEGG orthologs, so not all of it need apply to this organism.

[Interactions and regulation (reference wiring, genes placed by orthology)]
- SORBS1 binds FLOT1/FLOT2.
- RAPGEF1 binds CBL/CBLC/CBLB.
- RAPGEF1 activates RHOQ.
- CRKL/CRK/120302228 [CRK] activates RHOQ.
- EXOC7 binds RHOQ.
- EXOC7 acts indirectly on SLC2A4.
- SLC2A4 is linked to D-Glucose (relation type not given).
- TRIP10 binds RHOQ.
- TRIP10 acts indirectly on SLC2A4.
- SOCS1 group (SOCS1, SOCS2, SOCS3, SOCS4, 120304485 [SOCS3]) inhibits INSR by dephosphorylation.
- INSR activates SH2B2, CBL/CBLC/CBLB, SHC1 group (SHC1, SHC2, SHC3, SHC4) and IRS1 group (IRS1, IRS2, IRS4, 120299722 [IRS1]) by phosphorylation.
- SH2B2 activates and inhibits CBL/CBLC/CBLB.
- IRS1 group activates GRB2 and PIK3CB group (PIK3CB, PIK3CA, PIK3CD, PIK3R2, PIK3R1, 120299739 [PIK3CA_B_D], 120297322 [PIK3R1_2_3]).
- PIK3CB group activates PRKCZ/PRKCI, PDPK1 and the complex of RPTOR + MTOR via Phosphatidylinositol-3,4,5-trisphosphate.
- PRKCZ/PRKCI indirectly activates SLC2A4.
- PRKCZ/PRKCI acts indirectly on SREBF1.
- SREBF1 indirectly activates ACACA/ACACB, FASN, PKLR and HKDC1 group (HKDC1, HK3, GCK, 120299364 [HK], 120306167 [HK]).
- PDPK1 activates AKT1/AKT2/AKT3 and RPS6KB2/RPS6KB1 by phosphorylation.
- PDPK1 activates PRKCZ/PRKCI by phosphorylation.
- AKT1/AKT2/AKT3 activates PDE3B and the complex of RPTOR + MTOR by phosphorylation.
- AKT1/AKT2/AKT3 inhibits FOXO1, GSK3B, BAD and TSC2 by phosphorylation.
- AKT1/AKT2/AKT3 acts indirectly on PPP1CB group (PPP1CB, PPP1CA, PPP1CC, PPP1R3C, PPP1R3B, PPP1R3E, PPP1R3D, PPP1R3F, 120312585 [PPP1R3], 120318085 [PPP1R3]) and SLC2A4.
- GSK3B inhibits GYS1/GYS2 by phosphorylation.
- GYS1/GYS2 activates Starch.
- FOXO1 dissociates from PPARGC1A.
- FOXO1 induces expression of G6PC1 group (G6PC1, G6PC3, 120301022 [G6PC], 120301023 [G6PC]), 120308187 [FBP]/120308188 [FBP] and PCK2/PCK1.
- PPP1CB group inhibits PHKG2 group (PHKG2, PHKG1, CALM2, CALM3, CALM1, CALML6, CALML4, PHKB, PHKA1, 120317093 [CALM], 120318111 [PHKA_B]) by dephosphorylation.
- PPP1CB group activates GYS1/GYS2 by dephosphorylation.
- PHKG2 group activates PYGB/PYGL/PYGM by phosphorylation.
- PYGB/PYGL/PYGM inhibits Starch.
- PDE3B inhibits 3',5'-Cyclic AMP.
- 3',5'-Cyclic AMP activates PRKACB group (PRKACB, PRKAR1A, PRKAR2A, PRKAR2B, PRKAR1B, 120309375 [PKA]).
- PRKACB group activates LIPE by phosphorylation.
- The complex of RPTOR + MTOR activates RPS6KB2/RPS6KB1 by phosphorylation.
- The complex of RPTOR + MTOR inhibits EIF4EBP1 by phosphorylation.
- EIF4EBP1 inhibits EIF4E2/EIF4E1B/EIF4E.
- RPS6KB2/RPS6KB1 activates RPS6.
- GRB2 activates SOS1/SOS2.
- SOS1/SOS2 activates HRAS group (HRAS, KRAS, NRAS, 120304533 [KRAS]).
- HRAS group activates BRAF/RAF1/ARAF.
- BRAF/RAF1/ARAF activates MAP2K1/MAP2K2 by phosphorylation.
- MAP2K1/MAP2K2 activates MAPK1/120304407 [ERK] by phosphorylation.
- MAPK1/120304407 [ERK] activates MKNK1/MKNK2 and ELK1 by phosphorylation.
- MKNK1/MKNK2 activates EIF4E2/EIF4E1B/EIF4E by phosphorylation.
- SHC1 group activates GRB2.
- PTPN1 inhibits INSR and IRS1 group by dephosphorylation.
- INPPL1 inhibits Phosphatidylinositol-3,4,5-trisphosphate.
- INPP5A inhibits Phosphatidylinositol-3,4,5-trisphosphate.
- PRKAA2 group (PRKAA2, PRKAA1, PRKAB2, PRKAB1, PRKAG1, PRKAG2, PRKAG3) inhibits ACACA/ACACB by phosphorylation.
- 120311349 [INS] activates INSR.
- MAPK9/MAPK8/120307740 [JNK] inhibits IRS1 group by phosphorylation.
- IKBKB inhibits IRS1 group by phosphorylation.
- PTPRF inhibits INSR and IRS1 group by dephosphorylation.
- PTPRF acts indirectly on SHC1 group.
- The complex of TSC2 + TSC1 inhibits RHEB.
- RHEB activates the complex of RPTOR + MTOR.

[Genes]
- FASN (120308334): fatty acid synthase [K00665; EC 2.3.1.85]
- PYGB (120297811): glycogen phosphorylase, brain form [K00688; EC 2.4.1.1]
- PYGL (120301813): glycogen phosphorylase, liver form [K00688; EC 2.4.1.1]
- PYGM (120318478): glycogen phosphorylase, muscle form [K00688; EC 2.4.1.1]
- GYS1 (120304541): glycogen [starch] synthase, muscle isoform X1 [K00693; EC 2.4.1.11]
- GYS2 (120309799): glycogen [starch] synthase, liver isoform X1 [K00693; EC 2.4.1.11]
- 120299364: hexokinase-2-like isoform X1 [K00844; EC 2.7.1.1]
- HKDC1 (120306165): hexokinase HKDC1 isoform X1 [K00844; EC 2.7.1.1]
- 120306167: hexokinase-1 isoform X1 [K00844; EC 2.7.1.1]
- HK3 (120314078): hexokinase-3 isoform X1 [K00844; EC 2.7.1.1]
- PHKG2 (120302277): phosphorylase b kinase gamma catalytic chain, liver\/testis isoform [K00871; EC 2.7.11.19]
- PHKG1 (120309249): phosphorylase b kinase gamma catalytic chain, skeletal muscle\/heart isoform [K00871; EC 2.7.11.19]
- 120299739: phosphatidylinositol 4,5-bisphosphate 3-kinase catalytic subunit alpha isoform-like isoform X1 [K00922; EC 2.7.1.153]
- PIK3CB (120308507): phosphatidylinositol 4,5-bisphosphate 3-kinase catalytic subunit beta isoform isoform X1 [K00922; EC 2.7.1.153]
- PIK3CA (120313478): phosphatidylinositol 4,5-bisphosphate 3-kinase catalytic subunit alpha isoform [K00922; EC 2.7.1.153]
- PIK3CD (120319021): phosphatidylinositol 4,5-bisphosphate 3-kinase catalytic subunit delta isoform isoform X1 [K00922; EC 2.7.1.153]
- G6PC1 (120297998): glucose-6-phosphatase [K01084; EC 3.1.3.9]
- 120301022: glucose-6-phosphatase-like [K01084; EC 3.1.3.9]
- 120301023: glucose-6-phosphatase-like [K01084; EC 3.1.3.9]
- G6PC3 (120313693): glucose-6-phosphatase 3 isoform X1 [K01084; EC 3.1.3.9]
- INPP5A (120305502): inositol polyphosphate-5-phosphatase A isoform X1 [K01106; EC 3.1.3.56]
- PCK2 (120305783): phosphoenolpyruvate carboxykinase [GTP], mitochondrial [K01596; EC 4.1.1.32]
- PCK1 (120307935): phosphoenolpyruvate carboxykinase, cytosolic [GTP] [K01596; EC 4.1.1.32]
- ACACB (120316750): acetyl-CoA carboxylase 2 isoform X1 [K01946; EC 6.4.1.2, 6.3.4.14, 2.1.3.15]
- BAD (120317124): bcl2-associated agonist of cell death [K02158]
- CALM2 (120299563): calmodulin-2 [K02183]
- CALM3 (120299854): calmodulin-3 [K02183]
- CALM1 (120309567): calmodulin-1 [K02183]
- 120317093: calmodulin-1-like [K02183]
- CALML6 (120319244): calmodulin-like protein 6 [K02183]
- CALML4 (120320134): calmodulin-like protein 4 [K02183]
- 120297322: phosphoinositide-3-kinase regulatory subunit alpha/beta/delta [K02649]
- PIK3R2 (120305981): phosphatidylinositol 3-kinase regulatory subunit beta isoform X1 [K02649]
- PIK3R1 (120318076): phosphatidylinositol 3-kinase regulatory subunit alpha isoform X1 [K02649]
- HRAS (120302590): GTPase HRas [K02833]
- RPS6 (120297136): small subunit ribosomal protein S6e [K02991]
- GSK3B (120318667): glycogen synthase kinase-3 beta isoform X1 [K03083; EC 2.7.11.26]
- SOS1 (120297810): son of sevenless [K03099]
- SOS2 (120301817): son of sevenless [K03099]
- EIF4E2 (120300863): translation initiation factor 4E [K03259]
- EIF4E1B (120314069): translation initiation factor 4E [K03259]
- EIF4E (120316096): translation initiation factor 4E [K03259]
- 120308187: fructose-1,6-bisphosphatase 1-like [K03841; EC 3.1.3.11]
- 120308188: fructose-1,6-bisphosphatase isozyme 2 isoform X1 [K03841; EC 3.1.3.11]
- PRKACB (120297855): cAMP-dependent protein kinase catalytic subunit beta isoform X1 [K04345; EC 2.7.11.11]
- 120309375: cAMP-dependent protein kinase catalytic subunit alpha-like [K04345; EC 2.7.11.11]
- GRB2 (120307788): growth factor receptor-bound protein 2 [K04364]
- BRAF (120316323): serine\/threonine-protein kinase B-raf isoform X1 [K04365; EC 2.7.11.1]
- RAF1 (120307629): RAF proto-oncogene serine/threonine-protein kinase isoform X1 [K04366; EC 2.7.11.1]
- MAP2K1 (120320137): dual specificity mitogen-activated protein kinase kinase 1 [K04368; EC 2.7.12.2]
- MAP2K2 (120305410): dual specificity mitogen-activated protein kinase kinase 2 [K04369; EC 2.7.12.2]
- MAPK1 (120303124): mitogen-activated protein kinase 1 [K04371; EC 2.7.11.24]
- 120304407: mitogen-activated protein kinase 1-like [K04371; EC 2.7.11.24]
- MKNK1 (120297419): MAP kinase-interacting serine\/threonine-protein kinase 1 isoform X1 [K04372; EC 2.7.11.1]
- MKNK2 (120301370): MAP kinase-interacting serine\/threonine-protein kinase 2 [K04372; EC 2.7.11.1]
- ELK1 (120297591): ETS domain-containing protein Elk-1 isoform X1 [K04375]
- CRKL (120297947): C-crk adapter molecule crk [K04438]
- 120302228: C-crk adapter molecule crk [K04438]
- CRK (120319409): C-crk adapter molecule crk [K04438]
- 120307740: mitogen-activated protein kinase 10 isoform X1 [K04440; EC 2.7.11.24]
- MAPK9 (120317739): mitogen-activated protein kinase 9 isoform X1 [K04440; EC 2.7.11.24]
- MAPK8 (120319588): mitogen-activated protein kinase 8 isoform X1 [K04440; EC 2.7.11.24]
- AKT1 (120312169): RAC-alpha serine/threonine-protein kinase isoform X1 [K04456; EC 2.7.11.1]
- AKT2 (120316371): RAC-beta serine/threonine-protein kinase isoform X1 [K04456; EC 2.7.11.1]
- AKT3 (120318620): RAC-gamma serine/threonine-protein kinase isoform X1 [K04456; EC 2.7.11.1]
- 120311349: insulin [K04526]
- INSR (120305990): insulin receptor [K04527; EC 2.7.10.1]
- RPS6KB2 (120306946): ribosomal protein S6 kinase beta-2 [K04688; EC 2.7.11.1]
- RPS6KB1 (120310973): ribosomal protein S6 kinase beta-1 [K04688; EC 2.7.11.1]
- SOCS1 (120319322): suppressor of cytokine signaling 1 [K04694]
- SOCS2 (120314755): suppressor of cytokine signaling 2 [K04695]
- 120304485: suppressor of cytokine signaling 3 [K04696]
- SOCS3 (120308688): suppressor of cytokine signaling 3 [K04696]
- SOCS4 (120297959): suppressor of cytokine signaling 4 [K04697]
- CBL (120311285): E3 ubiquitin-protein ligase CBL [K04707; EC 2.3.2.27]
- CBLC (120312027): E3 ubiquitin-protein ligase CBL-C isoform X1 [K04707; EC 2.3.2.27]
- PRKAR1A (120299986): cAMP-dependent protein kinase regulator [K04739]
- PRKAR2A (120300516): cAMP-dependent protein kinase regulator [K04739]
- PRKAR2B (120313009): cAMP-dependent protein kinase regulator [K04739]
- PRKAR1B (120315806): cAMP-dependent protein kinase regulator [K04739]
- PTPRF (120298978): receptor-type tyrosine-protein phosphatase F isoform X1 [K05695; EC 3.1.3.48]
- PTPN1 (120308782): tyrosine-protein phosphatase non-receptor type 1 isoform X1 [K05696; EC 3.1.3.48]
- PRKCI (120305686): protein kinase C iota type isoform X1 [K06069; EC 2.7.11.13]
- SORBS1 (120308920): sorbin and SH3 domain containing protein 1 [K06086]
- PPP1CB (120305346): serine/threonine-protein phosphatase PP1-beta catalytic subunit isoform X1 [K06269; EC 3.1.3.16]
- PPP1CA (120306948): serine/threonine-protein phosphatase PP1-alpha catalytic subunit [K06269; EC 3.1.3.16]
- PPP1CC (120316695): serine/threonine-protein phosphatase PP1-gamma catalytic subunit isoform X1 [K06269; EC 3.1.3.16]
- PDPK1 (120313560): 3-phosphoinositide-dependent protein kinase 1 [K06276; EC 2.7.11.1]
- RAPGEF1 (120298842): Rap guanine nucleotide exchange factor 1 [K06277]
- SHC1 (120317081): SHC-transforming protein 1 [K06279]
- IRS2 (120300362): insulin receptor substrate 2 [K07187]
- IRS4 (120310372): insulin receptor substrate 4 [K07187]
- LIPE (120312011): hormone-sensitive lipase isoform X1 [K07188; EC 3.1.1.79]
- PPP1R3C (120304906): protein phosphatase 1 regulatory subunit 3A/B/C/D/E [K07189]
- PPP1R3B (120308748): protein phosphatase 1 regulatory subunit 3A/B/C/D/E [K07189]
- PPP1R3E (120308891): protein phosphatase 1 regulatory subunit 3A/B/C/D/E [K07189]
- 120312585: protein phosphatase 1 regulatory subunit 3A/B/C/D/E [K07189]
- PPP1R3D (120314206): protein phosphatase 1 regulatory subunit 3A/B/C/D/E [K07189]
- 120318085: protein phosphatase 1 regulatory subunit 3A/B/C/D/E [K07189]
- PHKB (120312135): phosphorylase kinase alpha/beta subunit [K07190]
- PHKA1 (120313229): phosphorylase kinase alpha/beta subunit [K07190]
- 120318111: phosphorylase kinase alpha/beta subunit [K07190]
- SLC2A4 (120305699): MFS transporter, SP family, solute carrier family 2 (facilitated glucose transporter), member 4 [K07191]
- FLOT1 (120314251): flotillin [K07192]
- FLOT2 (120318167): flotillin [K07192]
- SH2B2 (120303978): SH2B adapter protein 2 [K07193]
- RHOQ (120309865): Ras homolog gene family, member Q [K07194]
- EXOC7 (120301156): exocyst complex component 7 [K07195]
- TRIP10 (120305435): thyroid hormone receptor interactor 10 [K07196]
- SREBF1 (120319289): sterol regulatory element-binding protein 1 isoform X1 [K07197]
- PRKAA2 (120297379): 5'-AMP-activated protein kinase catalytic subunit alpha-2 [K07198; EC 2.7.11.31]
- PRKAA1 (120302837): 5'-AMP-activated protein kinase catalytic subunit alpha-1 isoform X1 [K07198; EC 2.7.11.31]
- PRKAB2 (120300204): 5'-AMP-activated protein kinase, regulatory beta subunit [K07199]
- PRKAB1 (120303281): 5'-AMP-activated protein kinase, regulatory beta subunit [K07199]
- PRKAG1 (120300562): 5'-AMP-activated protein kinase, regulatory gamma subunit [K07200]
- PRKAG2 (120310216): 5'-AMP-activated protein kinase, regulatory gamma subunit [K07200]
- PRKAG3 (120318340): 5'-AMP-activated protein kinase, regulatory gamma subunit [K07200]
- FOXO1 (120312510): forkhead box protein O1 [K07201]
- PPARGC1A (120304875): alpha peroxisome proliferator-activated receptor gamma coactivator 1-alpha [K07202]
- MTOR (120319057): serine/threonine-protein kinase mTOR isoform X1 [K07203; EC 2.7.11.1]
- RPTOR (120309167): regulatory-associated protein of mTOR isoform X1 [K07204]
- EIF4EBP1 (120303427): eukaryotic translation initiation factor 4E binding protein 1 [K07205]
- TSC1 (120298815): hamartin [K07206]
- TSC2 (120313548): tuberin isoform X1 [K07207]
- RHEB (120310218): GTP-binding protein Rheb [K07208]
- IKBKB (120318799): inhibitor of nuclear factor kappa-B kinase subunit beta [K07209; EC 2.7.11.10]
- 120304533: GTPase KRas [K07827]
- KRAS (120309804): GTPase KRas isoform X1 [K07827]
- NRAS (120314134): GTPase NRas [K07828]
- ARAF (120306657): serine\/threonine-protein kinase A-Raf isoform X1 [K08845; EC 2.7.11.1]
- ACACA (120311202): acetyl-CoA carboxylase 1 isoform X1 [K11262; EC 6.4.1.2, 6.3.4.14, 2.1.3.15]
- PKLR (120317061): pyruvate kinase PKLR isoform X1 [K12406; EC 2.7.1.40]
- GCK (120313940): hexokinase-4 isoform X1 [K12407; EC 2.7.1.2]
- PDE3B (120308483): cGMP-inhibited 3',5'-cyclic phosphodiesterase B [K13296; EC 3.1.4.17]
- INPPL1 (120320214): phosphatidylinositol 3,4,5-trisphosphate 5-phosphatase 2 [K15909; EC 3.1.3.86]
- 120299722: insulin receptor substrate 1 [K16172]
- IRS1 (120311443): insulin receptor substrate 1 [K16172]
- SHC2 (120297060): SHC-transforming protein 2 [K17447]
- SHC3 (120316152): SHC-transforming protein 3 [K17448]
- SHC4 (120315185): SHC-transforming protein 4 [K17449]
- PPP1R3F (120311304): protein phosphatase 1 regulatory subunit 3F [K17453]
- TBC1D4 (120318361): TBC1 domain family member 4 [K17902]
- PRKCZ (120318944): protein kinase C zeta type isoform X1 [K18952; EC 2.7.11.13]
- CBLB (120317929): E3 ubiquitin-protein ligase CBL-B isoform X1 [K22517; EC 2.3.2.27]

Name of this pathway: Insulin signaling pathway - Crotalus tigris (Tiger rattlesnake)
KEGG pathway ctig04910
Class: Organismal Systems > Endocrine system
